MapMan bin: Photosynthesis > photophosphorylation > photosystem II > PS-II complex > component PsbTn
Species: Cardamine hirsuta
Database: MapMan bin assignment (PLAZA 5.0)
Identifier: 1.1.1.2.10
Parent bin: Photosynthesis > photophosphorylation > photosystem II > PS-II complex

Genes assigned to this bin (2):
- CARHR096900
- CARHR041550
